698960.3 (emmamglass/Gardnerella_Pangenome): Vitamin B6 metabolism
Organism: Gardnerella greenwoodii 00703Dmash
5 reactions and 4 genes.
The model file names no subsystems; reactions are grouped by the subsystem or pathway that their identifiers have in BiGG, VMH, KEGG or MetaCyc, so a group may be only a fragment of its pathway.
Identifiers like gva:HMPREF0424_1019 are KEGG genes, often of other species, which seem to stand in for this genome's matching genes.

1. O-Phospho-4-hydroxy-L-threonine phospho-lyase (adding water) (rxn03446_c), EC 4.2.3.1
   4-(Phosphonooxy)-threonine + H2O => 4-Hydroxy-L-threonine + Phosphate  (cytosol)
   Genes: gva:HMPREF0424_1019

2. PYRIDOXINE-4-DEHYDROGENASE-RXN (rxn38275_c), EC 1.1.1.65
   Pyridoxol + NADP <=> Pyridoxal + NADPH + H+  (cytosol)
   Genes: gva:HMPREF0424_0214

3. ATP:pyridoxal 5'-phosphotransferase (rxn00124_c), EC 2.7.1.35
   ATP + Pyridoxal <=> ADP + Pyridoxal phosphate + H+  (cytosol)

4. R07456 (rxn15678_c)
   Pyridoxal phosphate + L-Glutamate => L-Glutamine + Glyceraldehyde3-phosphate + D-Ribulose5-phosphate  (cytosol)
   Genes: gva:HMPREF0424_1060 or gva:HMPREF0424_1059

5. Pyridoxal 5-Phosphate Synthase (rxn05144_c)
   L-Glutamine + Glyceraldehyde3-phosphate + D-Ribulose5-phosphate => 3 H2O + Phosphate + Pyridoxal phosphate + L-Glutamate + H+  (cytosol)